Tetrahydrofolate interconversion in Alkalidesulfovibrio alkalitolerans DSM 16529

Class: One-carbon metabolism. Proteins placed by automatic annotation (unreviewed entries).

Member: glycine hydroxymethyltransferase (EC 2.1.2.1). Genes: glyA (dsat_0461, S7T915)
  (6R)-5,10-methylene-5,6,7,8-tetrahydrofolate + glycine + H2O = (6S)-5,6,7,8-tetrahydrofolate + L-serine [RHEA:15481]
Member: methylenetetrahydrofolate reductase (NADH) (EC 1.5.1.54); methylenetetrahydrofolate reductase [NAD(P)H] (EC 1.5.1.20). Genes: dsat_2737 (S7TD98)
  (6S)-5-methyl-5,6,7,8-tetrahydrofolate + NAD(+) = (6R)-5,10-methylene-5,6,7,8-tetrahydrofolate + NADH + H(+) [RHEA:19821]
Member: methylenetetrahydrofolate dehydrogenase (NADP(+)) (EC 1.5.1.5); methenyltetrahydrofolate cyclohydrolase (EC 3.5.4.9). Genes: folD (dsat_1739, S7THB8)
  (6R)-5,10-methylene-5,6,7,8-tetrahydrofolate + NADP(+) = (6R)-5,10-methenyltetrahydrofolate + NADPH [RHEA:22812]
  (6R)-5,10-methenyltetrahydrofolate + H2O = (6R)-10-formyltetrahydrofolate + H(+) [RHEA:23700]
